Tetrahydrofolate biosynthesis in [Bacteroides] pectinophilus ATCC 43243

Class: Cofactor biosynthesis. Proteins placed by automatic annotation (unreviewed entries).

Sub-pathway: 5,6,7,8-tetrahydrofolate from 7,8-dihydrofolate
Step 1 of 1: dihydrofolate reductase (EC 1.5.1.3). Genes: BACPEC_01023 (B7AQR6)
  (6S)-5,6,7,8-tetrahydrofolate + NADP(+) = 7,8-dihydrofolate + NADPH + H(+) [RHEA:15009]
